Organism: Caballeronia arvi. Proteins placed by automatic annotation (unreviewed entries).

Sub-pathway: CMP-3-deoxy-D-manno-octulosonate from 3-deoxy-D-manno-octulosonate and CTP
Step 1 of 1: 3-deoxy-manno-octulosonate cytidylyltransferase (EC 2.7.7.38). Genes: kdsB (AWB74_03774, A0A158JD47)
  3-deoxy-alpha-D-manno-oct-2-ulosonate + CTP = CMP-3-deoxy-beta-D-manno-octulosonate + diphosphate [RHEA:23448]

Pathway: CMP-3-deoxy-D-manno-octulosonate biosynthesis (nucleotide-sugar biosynthesis) in Caballeronia arvi.
